Pathway: Toluene degradation - Cyanobacterium endosymbiont of Rhopalodia gibberula
KEGG pathway cer00623
Organism: Cyanobacterium endosymbiont of Rhopalodia gibberula (Prokaryotes > Bacteria > Cyanobacteriota > unclassified Cyanobacteria)
Projected from a reference pathway through KEGG orthologs, so not all of it need apply to this organism.
Class: Metabolism > Xenobiotics biodegradation and metabolism

Reactions
3-Chloro-2-methyldienelactone => 3-Chloro-2-methylmaleylacetate. 3-Chloro-2-methyldienelactone + H2O <=> 3-Chloro-2-methylmaleylacetate (R09220, EC 3.1.1.45). Catalysed by carboxymethylenebutenolidase: RGRSB_1637.
2-Chloro-5-methyl-cis-dienelactone => 2-Chloro-5-methylmaleylacetate. 2-Chloro-5-methyl-cis-dienelactone + H2O <=> 2-Chloro-5-methylmaleylacetate (R09222, EC 3.1.1.45). Catalysed by carboxymethylenebutenolidase: RGRSB_1637.
